# BGIOSGA016873 targets (part 9 of 9)

Organism: Oryza sativa Indica Group
Source: PlantRegMap
Method: promoter scan with the factor's binding motif, no further support

Genes with the motif in their promoter, continued:
BGIOSGA021738, BGIOSGA006749, BGIOSGA037901, BGIOSGA020840, BGIOSGA038376, BGIOSGA008205, BGIOSGA026326, BGIOSGA002458, BGIOSGA013521, BGIOSGA022263, BGIOSGA004680, BGIOSGA010439, BGIOSGA017575, BGIOSGA034112, BGIOSGA035980, BGIOSGA026938, BGIOSGA013079, BGIOSGA013688, BGIOSGA013936, BGIOSGA006265, BGIOSGA017142, BGIOSGA025219, BGIOSGA037539, BGIOSGA004129, BGIOSGA018406,
BGIOSGA020994, BGIOSGA008704, BGIOSGA013186, BGIOSGA010531, BGIOSGA007889, BGIOSGA026477, BGIOSGA024496, BGIOSGA002405, BGIOSGA030075, BGIOSGA034649, BGIOSGA039902, BGIOSGA035891, BGIOSGA022539, BGIOSGA025967, BGIOSGA011998, BGIOSGA037784, BGIOSGA003632, BGIOSGA016986, BGIOSGA009419, BGIOSGA016770, BGIOSGA009051, BGIOSGA003269, BGIOSGA010573, BGIOSGA005274, BGIOSGA016544,
BGIOSGA001680, BGIOSGA009229, BGIOSGA030675, BGIOSGA030699, BGIOSGA015226, BGIOSGA002598, BGIOSGA024736, BGIOSGA002654, BGIOSGA013933, BGIOSGA022575, BGIOSGA023324, BGIOSGA022840, BGIOSGA026041, BGIOSGA025998, BGIOSGA035868, BGIOSGA008535, BGIOSGA017715, BGIOSGA013577, BGIOSGA003807, BGIOSGA035608, BGIOSGA033052, BGIOSGA022590, BGIOSGA039874, BGIOSGA019058, BGIOSGA021327,
BGIOSGA005722, BGIOSGA038991, BGIOSGA034240, BGIOSGA034922, BGIOSGA009827, BGIOSGA028630, BGIOSGA008920, BGIOSGA024474, BGIOSGA031309, BGIOSGA007153, BGIOSGA029348, BGIOSGA020618, BGIOSGA019525, BGIOSGA038730, BGIOSGA035350, BGIOSGA036724, BGIOSGA022194, BGIOSGA028788, BGIOSGA009178, BGIOSGA026327, BGIOSGA031560, BGIOSGA021682, BGIOSGA035479, BGIOSGA032989, BGIOSGA037689,
BGIOSGA027471, BGIOSGA015167, BGIOSGA028653, BGIOSGA015099, BGIOSGA018790, BGIOSGA009860, BGIOSGA035124, BGIOSGA039065, BGIOSGA000686, BGIOSGA029733, BGIOSGA027478, BGIOSGA026286, BGIOSGA025563, BGIOSGA004566, BGIOSGA002991, BGIOSGA032183, BGIOSGA017176, BGIOSGA006692, BGIOSGA022566, BGIOSGA032146, BGIOSGA028142, BGIOSGA039791, BGIOSGA004343, BGIOSGA028911, BGIOSGA003921,
BGIOSGA026072, BGIOSGA036903, BGIOSGA009054, BGIOSGA026885, BGIOSGA033128, BGIOSGA009894, BGIOSGA000184, BGIOSGA040349, BGIOSGA039476, BGIOSGA026205, BGIOSGA025774, BGIOSGA029087, BGIOSGA000766, BGIOSGA020302, BGIOSGA007556, BGIOSGA033226, BGIOSGA030744, BGIOSGA026897, BGIOSGA010415, BGIOSGA030174, BGIOSGA025068, BGIOSGA023780, BGIOSGA027901, BGIOSGA035284, BGIOSGA028434,
BGIOSGA027023, BGIOSGA023491, BGIOSGA002100, BGIOSGA030281, BGIOSGA031170, BGIOSGA014216, BGIOSGA010627, BGIOSGA007031, BGIOSGA022593, BGIOSGA031392, BGIOSGA019052, BGIOSGA017104, BGIOSGA038698, BGIOSGA000332, BGIOSGA023602, BGIOSGA028962, BGIOSGA018874, BGIOSGA033033, BGIOSGA027575, BGIOSGA007740, BGIOSGA007091, BGIOSGA027735, BGIOSGA009212, BGIOSGA009960, BGIOSGA031846,
BGIOSGA004511, BGIOSGA021884, BGIOSGA019950, BGIOSGA031081, BGIOSGA031564, BGIOSGA010196, BGIOSGA012851, BGIOSGA000677, BGIOSGA016786, BGIOSGA006837, BGIOSGA016539, BGIOSGA013817, BGIOSGA025382, BGIOSGA000038, BGIOSGA030976, BGIOSGA024777, BGIOSGA038618, BGIOSGA011708, BGIOSGA025567, BGIOSGA034956, BGIOSGA015889, BGIOSGA024032, BGIOSGA017372, BGIOSGA019604, BGIOSGA002582,
BGIOSGA026096, BGIOSGA018420, BGIOSGA033030, BGIOSGA020251, BGIOSGA015824, BGIOSGA019686, BGIOSGA008284, BGIOSGA007339, BGIOSGA030140, BGIOSGA018537, BGIOSGA008824, BGIOSGA010360, BGIOSGA002414, BGIOSGA006086, BGIOSGA034551, BGIOSGA007165, BGIOSGA040327, BGIOSGA005938, BGIOSGA015094, BGIOSGA018294, BGIOSGA022480, BGIOSGA009451, BGIOSGA030955, BGIOSGA000907, BGIOSGA011933,
BGIOSGA018819, BGIOSGA009112, BGIOSGA034396, BGIOSGA015622, BGIOSGA034848, BGIOSGA017082, BGIOSGA016467, BGIOSGA036424, BGIOSGA028875, BGIOSGA003667, BGIOSGA033436, BGIOSGA035339, BGIOSGA037724, BGIOSGA030677, BGIOSGA003640, BGIOSGA011280, BGIOSGA037648, BGIOSGA020230, BGIOSGA035998, BGIOSGA024329, BGIOSGA003118, BGIOSGA023040, BGIOSGA005372, BGIOSGA007180, BGIOSGA008114,
BGIOSGA033296, BGIOSGA030544, BGIOSGA028047, BGIOSGA009686, BGIOSGA016878, BGIOSGA016389, BGIOSGA025751, BGIOSGA003166, BGIOSGA035693, BGIOSGA012473, BGIOSGA024101, BGIOSGA038134, BGIOSGA023741, BGIOSGA011663, BGIOSGA032966, BGIOSGA027546, BGIOSGA020027, BGIOSGA032292, BGIOSGA012986, BGIOSGA019144, BGIOSGA024152, BGIOSGA001564, BGIOSGA027092, BGIOSGA029473, BGIOSGA031752,
BGIOSGA012567, BGIOSGA000456, BGIOSGA006889, BGIOSGA028514, BGIOSGA006997, BGIOSGA031363, BGIOSGA007145, BGIOSGA035619, BGIOSGA004066, BGIOSGA035180, BGIOSGA030060, BGIOSGA006356, BGIOSGA010715, BGIOSGA033496, BGIOSGA003095, BGIOSGA024915, BGIOSGA033258, BGIOSGA036160, BGIOSGA005284, BGIOSGA029398, BGIOSGA022181, BGIOSGA025264, BGIOSGA008960, BGIOSGA026311, BGIOSGA017687,
BGIOSGA031678, BGIOSGA022129, BGIOSGA015887, BGIOSGA030444, BGIOSGA026673, BGIOSGA013086, BGIOSGA009418, BGIOSGA025176, BGIOSGA031849, BGIOSGA020675, BGIOSGA022117, BGIOSGA029206, BGIOSGA023373, BGIOSGA021378, BGIOSGA035045, BGIOSGA000453, BGIOSGA018975, BGIOSGA018069, BGIOSGA039619, BGIOSGA015055, BGIOSGA006197, BGIOSGA021199, BGIOSGA022748, BGIOSGA021360, BGIOSGA028358,
BGIOSGA001042, BGIOSGA031690, BGIOSGA022671, BGIOSGA014714, BGIOSGA022171, BGIOSGA011307, BGIOSGA012040, BGIOSGA022022, BGIOSGA005247, BGIOSGA033165, BGIOSGA017134, BGIOSGA036234, BGIOSGA009527, BGIOSGA005183, BGIOSGA003334, BGIOSGA003186, BGIOSGA019907, BGIOSGA036452, BGIOSGA019292, BGIOSGA024215, BGIOSGA016496, BGIOSGA019141, BGIOSGA036827, BGIOSGA008964, BGIOSGA004902,
BGIOSGA005601, BGIOSGA012003, BGIOSGA005524, BGIOSGA008887, BGIOSGA011436, BGIOSGA032935, BGIOSGA033770, BGIOSGA024628, BGIOSGA013849, BGIOSGA023320, BGIOSGA028676, BGIOSGA023345, BGIOSGA020861, BGIOSGA000075, BGIOSGA023225, BGIOSGA026809, BGIOSGA009961, BGIOSGA002385, BGIOSGA012608, BGIOSGA036447, BGIOSGA011969, BGIOSGA013178, BGIOSGA027618, BGIOSGA010835, BGIOSGA021998,
BGIOSGA026150, BGIOSGA027698, BGIOSGA003343, BGIOSGA005468, BGIOSGA020776, BGIOSGA037131, BGIOSGA030594, BGIOSGA035803, BGIOSGA007468, BGIOSGA034467, BGIOSGA034447, BGIOSGA022118, BGIOSGA018201, BGIOSGA016223, BGIOSGA013034, BGIOSGA024738, BGIOSGA039691, BGIOSGA012562, BGIOSGA002596, BGIOSGA007975, BGIOSGA029649, BGIOSGA025536, BGIOSGA021823, BGIOSGA035807, BGIOSGA033493,
BGIOSGA007094, BGIOSGA020220, BGIOSGA019941, BGIOSGA006933, BGIOSGA015309, BGIOSGA016273, BGIOSGA011670, BGIOSGA025418, BGIOSGA024739, BGIOSGA011374, BGIOSGA006065, BGIOSGA030489, BGIOSGA000329, BGIOSGA023930, BGIOSGA022400, BGIOSGA028953, BGIOSGA003240, BGIOSGA021760, BGIOSGA001004, BGIOSGA005860, BGIOSGA014621, BGIOSGA004394, BGIOSGA020317, BGIOSGA035824, BGIOSGA001633,
BGIOSGA006108, BGIOSGA008028, BGIOSGA012279, BGIOSGA008657, BGIOSGA001234, BGIOSGA036723, BGIOSGA024665, BGIOSGA031151, BGIOSGA031128, BGIOSGA008608, BGIOSGA019657, BGIOSGA030467, BGIOSGA037104, BGIOSGA036135, BGIOSGA003211, BGIOSGA018830, BGIOSGA026300, BGIOSGA028440, BGIOSGA012721, BGIOSGA031047, BGIOSGA024577, BGIOSGA031209, BGIOSGA003759, BGIOSGA022745, BGIOSGA013962,
BGIOSGA010435, BGIOSGA009765, BGIOSGA028650, BGIOSGA005947, BGIOSGA029055, BGIOSGA001937, BGIOSGA024274, BGIOSGA009626, BGIOSGA018268, BGIOSGA026248, BGIOSGA033358, BGIOSGA036640, BGIOSGA012468, BGIOSGA011288, BGIOSGA018284, BGIOSGA004982, BGIOSGA026127, BGIOSGA012222, BGIOSGA031706, BGIOSGA030517, BGIOSGA009561, BGIOSGA037085, BGIOSGA013099, BGIOSGA018293, BGIOSGA006368,
BGIOSGA012361, BGIOSGA032169, BGIOSGA031120, BGIOSGA023086, BGIOSGA004738, BGIOSGA011388, BGIOSGA026361, BGIOSGA023049, BGIOSGA032880, BGIOSGA023542, BGIOSGA019165, BGIOSGA029768, BGIOSGA018202, BGIOSGA022912, BGIOSGA029774, BGIOSGA033032, BGIOSGA012777, BGIOSGA005614, BGIOSGA019713, BGIOSGA038499, BGIOSGA037592, BGIOSGA028971, BGIOSGA014322, BGIOSGA007840, BGIOSGA020795,
BGIOSGA032746, BGIOSGA013072, BGIOSGA027974, BGIOSGA008643, BGIOSGA021448, BGIOSGA029619, BGIOSGA020171, BGIOSGA028693, BGIOSGA022347, BGIOSGA012142, BGIOSGA034545, BGIOSGA021341, BGIOSGA001617, BGIOSGA028804, BGIOSGA015878, BGIOSGA008910, BGIOSGA033485, BGIOSGA017692, BGIOSGA031432, BGIOSGA003844, BGIOSGA002036, BGIOSGA017486, BGIOSGA017304, BGIOSGA006952, BGIOSGA013986,
BGIOSGA002366, BGIOSGA023058, BGIOSGA004928, BGIOSGA021654, BGIOSGA009668, BGIOSGA030416, BGIOSGA001363, BGIOSGA025935, BGIOSGA008593, BGIOSGA005079, BGIOSGA004673, BGIOSGA023148, BGIOSGA017443, BGIOSGA025871, BGIOSGA037884, BGIOSGA032254, BGIOSGA031071, BGIOSGA002231, BGIOSGA007501, BGIOSGA011137, BGIOSGA031060, BGIOSGA031257, BGIOSGA004293, BGIOSGA025184, BGIOSGA030958,
BGIOSGA019143, BGIOSGA007127, BGIOSGA004868, BGIOSGA014796, BGIOSGA007123, BGIOSGA036559, BGIOSGA002224, BGIOSGA030891, BGIOSGA019260, BGIOSGA009936, BGIOSGA012432, BGIOSGA003361, BGIOSGA009089, BGIOSGA031067, BGIOSGA038710, BGIOSGA030827, BGIOSGA027934, BGIOSGA020620, BGIOSGA018251, BGIOSGA026546, BGIOSGA039802, BGIOSGA035707, BGIOSGA035310, BGIOSGA000374, BGIOSGA017497,
BGIOSGA021576, BGIOSGA037075, BGIOSGA029742, BGIOSGA031189, BGIOSGA012499, BGIOSGA019608, BGIOSGA018691, BGIOSGA004939, BGIOSGA029493, BGIOSGA008332, BGIOSGA017793, BGIOSGA029878, BGIOSGA014748, BGIOSGA006162, BGIOSGA007236, BGIOSGA029830, BGIOSGA015708, BGIOSGA021863, BGIOSGA017690, BGIOSGA021523, BGIOSGA030839, BGIOSGA000513, BGIOSGA024897, BGIOSGA021877, BGIOSGA007015,
BGIOSGA039280, BGIOSGA013031, BGIOSGA014727, BGIOSGA005657, BGIOSGA020039, BGIOSGA027328, BGIOSGA008132, BGIOSGA007641, BGIOSGA023781, BGIOSGA035334, BGIOSGA000041, BGIOSGA002621, BGIOSGA011336, BGIOSGA011133, BGIOSGA003020, BGIOSGA025275, BGIOSGA007164, BGIOSGA000477, BGIOSGA032643, BGIOSGA022969, BGIOSGA008855, BGIOSGA026696, BGIOSGA022678, BGIOSGA038008, BGIOSGA001936,
BGIOSGA034068, BGIOSGA010085, BGIOSGA027767, BGIOSGA014723, BGIOSGA018545, BGIOSGA022492, BGIOSGA026817, BGIOSGA029821, BGIOSGA032117, BGIOSGA015914, BGIOSGA032293, BGIOSGA035869, BGIOSGA023284, BGIOSGA040563, BGIOSGA013728, BGIOSGA016678, BGIOSGA004609, BGIOSGA018904, BGIOSGA021816, BGIOSGA020052, BGIOSGA025493, BGIOSGA038361, BGIOSGA018217, BGIOSGA036544, BGIOSGA002743,
BGIOSGA035902, BGIOSGA011526, BGIOSGA020296, BGIOSGA025169, BGIOSGA040064, BGIOSGA004748, BGIOSGA030252, BGIOSGA022340, BGIOSGA030961, BGIOSGA010686, BGIOSGA019638, BGIOSGA023578, BGIOSGA010697, BGIOSGA000357, BGIOSGA028888, BGIOSGA037475, BGIOSGA015482, BGIOSGA035398, BGIOSGA019277, BGIOSGA036562, BGIOSGA011444, BGIOSGA032282, BGIOSGA007804, BGIOSGA009347, BGIOSGA034509,
BGIOSGA008856, BGIOSGA012612, BGIOSGA023043, BGIOSGA002137, BGIOSGA001472, BGIOSGA034047, BGIOSGA007393, BGIOSGA028706, BGIOSGA024548, BGIOSGA008024, BGIOSGA007418, BGIOSGA005174, BGIOSGA013345, BGIOSGA025278, BGIOSGA023659, BGIOSGA030039, BGIOSGA019099, BGIOSGA022047, BGIOSGA040517, BGIOSGA001892, BGIOSGA021312, BGIOSGA022609, BGIOSGA026144, BGIOSGA027460, BGIOSGA001903,
BGIOSGA010714, BGIOSGA039090, BGIOSGA016640, BGIOSGA027439, BGIOSGA035726, BGIOSGA019954, BGIOSGA018005, BGIOSGA038479, BGIOSGA025910, BGIOSGA007061, BGIOSGA007338, BGIOSGA005369, BGIOSGA009990, BGIOSGA017684, BGIOSGA001849, BGIOSGA027609, BGIOSGA036139, BGIOSGA013814, BGIOSGA029115, BGIOSGA029091, BGIOSGA032984, BGIOSGA003160, BGIOSGA032699, BGIOSGA020217, BGIOSGA031291,
BGIOSGA020224, BGIOSGA034828, BGIOSGA035601, BGIOSGA029443, BGIOSGA024169, BGIOSGA025107, BGIOSGA020417, BGIOSGA020791, BGIOSGA013870, BGIOSGA001039, BGIOSGA036017, BGIOSGA013160, BGIOSGA037266, BGIOSGA014004, BGIOSGA024225, BGIOSGA034107, BGIOSGA019730, BGIOSGA038253, BGIOSGA032321, BGIOSGA011816, BGIOSGA014675, BGIOSGA002181, BGIOSGA016507, BGIOSGA015733, BGIOSGA012838,
BGIOSGA028022, BGIOSGA031548, BGIOSGA040157, BGIOSGA014879, BGIOSGA025006, BGIOSGA025812, BGIOSGA026082, BGIOSGA000142, BGIOSGA012783, BGIOSGA016329, BGIOSGA039682, BGIOSGA021026, BGIOSGA008746, BGIOSGA022540, BGIOSGA026567, BGIOSGA009648, BGIOSGA028297, BGIOSGA014062, BGIOSGA019640, BGIOSGA034453, BGIOSGA002330, BGIOSGA012872, BGIOSGA037869, BGIOSGA002025, BGIOSGA024339,
BGIOSGA030706, BGIOSGA018793, BGIOSGA008140, BGIOSGA004165, BGIOSGA030669, BGIOSGA039063, BGIOSGA029994, BGIOSGA022323, BGIOSGA000897, BGIOSGA025043, BGIOSGA012167, BGIOSGA030588, BGIOSGA008873, BGIOSGA010145, BGIOSGA024712, BGIOSGA017322, BGIOSGA000446, BGIOSGA005279, BGIOSGA020754, BGIOSGA010956, BGIOSGA022773, BGIOSGA016999, BGIOSGA029344, BGIOSGA016480, BGIOSGA031984,
BGIOSGA035652, BGIOSGA023829, BGIOSGA023242, BGIOSGA036422, BGIOSGA036341, BGIOSGA030708, BGIOSGA007474, BGIOSGA030378, BGIOSGA028734, BGIOSGA019685, BGIOSGA014477, BGIOSGA012626, BGIOSGA014046, BGIOSGA003707, BGIOSGA013663, BGIOSGA019029, BGIOSGA009536, BGIOSGA038373, BGIOSGA028276, BGIOSGA020161, BGIOSGA001172, BGIOSGA001040, BGIOSGA007668, BGIOSGA000974, BGIOSGA029120,
BGIOSGA005675, BGIOSGA011918, BGIOSGA018608, BGIOSGA015224, BGIOSGA005241, BGIOSGA038282, BGIOSGA020340, BGIOSGA016170, BGIOSGA009129, BGIOSGA006930, BGIOSGA023194, BGIOSGA033763, BGIOSGA030776, BGIOSGA017682, BGIOSGA016366, BGIOSGA023833, BGIOSGA031593, BGIOSGA024645, BGIOSGA031960, BGIOSGA018973, BGIOSGA010450, BGIOSGA006949, BGIOSGA016879, BGIOSGA015434, BGIOSGA001764,
BGIOSGA036381, BGIOSGA009190, BGIOSGA020013, BGIOSGA004660, BGIOSGA012469, BGIOSGA005761, BGIOSGA037821, BGIOSGA004146, BGIOSGA033662, BGIOSGA020548, BGIOSGA022423, BGIOSGA026448, BGIOSGA021898, BGIOSGA012808, BGIOSGA023729, BGIOSGA038718, BGIOSGA025945, BGIOSGA032502, BGIOSGA023890, BGIOSGA018402, BGIOSGA030188, BGIOSGA005686, BGIOSGA000811, BGIOSGA030878, BGIOSGA018245,
BGIOSGA016516, BGIOSGA026396, BGIOSGA030317, BGIOSGA040042, BGIOSGA015730, BGIOSGA019633, BGIOSGA025816, BGIOSGA033356, BGIOSGA000386, BGIOSGA039311, BGIOSGA029042, BGIOSGA007877, BGIOSGA001716, BGIOSGA029622, BGIOSGA014051, BGIOSGA020733, BGIOSGA006446, BGIOSGA008198, BGIOSGA017296, BGIOSGA012107, BGIOSGA025005, BGIOSGA025193, BGIOSGA013440, BGIOSGA008519, BGIOSGA002359,
BGIOSGA016287, BGIOSGA033121, BGIOSGA035659, BGIOSGA007739, BGIOSGA024494, BGIOSGA031617, BGIOSGA010089, BGIOSGA002284, BGIOSGA013896, BGIOSGA013335, BGIOSGA015210, BGIOSGA006686, BGIOSGA005057, BGIOSGA023596, BGIOSGA011052, BGIOSGA027802, BGIOSGA022990, BGIOSGA007945, BGIOSGA039020, BGIOSGA020885, BGIOSGA025838, BGIOSGA012962, BGIOSGA012033, BGIOSGA004848, BGIOSGA040012,
BGIOSGA003818, BGIOSGA020566, BGIOSGA019235, BGIOSGA005619, BGIOSGA029520, BGIOSGA031662, BGIOSGA004069, BGIOSGA007511, BGIOSGA015232, BGIOSGA007141, BGIOSGA019921, BGIOSGA032101, BGIOSGA018865, BGIOSGA031036, BGIOSGA018997, BGIOSGA033047, BGIOSGA025063, BGIOSGA003056, BGIOSGA010760, BGIOSGA013367, BGIOSGA015576, BGIOSGA007192, BGIOSGA029525, BGIOSGA000217, BGIOSGA035948,
BGIOSGA005242, BGIOSGA026465, BGIOSGA032457, BGIOSGA023008, BGIOSGA004213, BGIOSGA017861, BGIOSGA029385, BGIOSGA005467, BGIOSGA036390, BGIOSGA014607, BGIOSGA013520, BGIOSGA015376, BGIOSGA029917, BGIOSGA003328, BGIOSGA039947, BGIOSGA034563, BGIOSGA006246, BGIOSGA030213, BGIOSGA026045, BGIOSGA009445, BGIOSGA000748, BGIOSGA012511, BGIOSGA006398, BGIOSGA008498, BGIOSGA030644,
BGIOSGA033842, BGIOSGA040745, BGIOSGA009740, BGIOSGA033401, BGIOSGA021325, BGIOSGA010833, BGIOSGA027170, BGIOSGA007042, BGIOSGA025951, BGIOSGA031476, BGIOSGA023565, BGIOSGA014626, BGIOSGA016230, BGIOSGA022690, BGIOSGA016454, BGIOSGA015150, BGIOSGA007459, BGIOSGA007003, BGIOSGA009739, BGIOSGA029959, BGIOSGA011254, BGIOSGA010880, BGIOSGA030802, BGIOSGA033926, BGIOSGA037832,
BGIOSGA033821, BGIOSGA011371, BGIOSGA017751, BGIOSGA006705, BGIOSGA003535, BGIOSGA011745, BGIOSGA016295, BGIOSGA022704, BGIOSGA037952, BGIOSGA025988, BGIOSGA040271, BGIOSGA019735, BGIOSGA016029, BGIOSGA004546, BGIOSGA004104, BGIOSGA030472, BGIOSGA029513, BGIOSGA032545, BGIOSGA004484, BGIOSGA016315, BGIOSGA036702, BGIOSGA038544, BGIOSGA031397, BGIOSGA037845, BGIOSGA024580,
BGIOSGA005665, BGIOSGA038047, BGIOSGA011541, BGIOSGA033482, BGIOSGA007979, BGIOSGA023658, BGIOSGA035498, BGIOSGA021812, BGIOSGA018120, BGIOSGA020678, BGIOSGA010625, BGIOSGA023699, BGIOSGA008720, BGIOSGA029547, BGIOSGA040582, BGIOSGA016331, BGIOSGA017591, BGIOSGA019785, BGIOSGA025930, BGIOSGA012348, BGIOSGA037385, BGIOSGA016731, BGIOSGA000121, BGIOSGA027941, BGIOSGA033288,
BGIOSGA031734, BGIOSGA020086, BGIOSGA024430, BGIOSGA007930, BGIOSGA029283, BGIOSGA017983, BGIOSGA016714, BGIOSGA033857, BGIOSGA001595, BGIOSGA037154, BGIOSGA027306, BGIOSGA037735, BGIOSGA008883, BGIOSGA034081, BGIOSGA037077, BGIOSGA031559, BGIOSGA028429, BGIOSGA022511, BGIOSGA034255, BGIOSGA023967, BGIOSGA014771, BGIOSGA004577, BGIOSGA015749, BGIOSGA007471, BGIOSGA028889,
BGIOSGA008157, BGIOSGA007492, BGIOSGA005876, BGIOSGA034089, BGIOSGA012827, BGIOSGA033357, BGIOSGA002422, BGIOSGA027254, BGIOSGA021135, BGIOSGA007349, BGIOSGA036701, BGIOSGA006893, BGIOSGA017091, BGIOSGA002927, BGIOSGA002825, BGIOSGA012773, BGIOSGA023606, BGIOSGA002332, BGIOSGA021495, BGIOSGA018751, BGIOSGA024614, BGIOSGA029128, BGIOSGA014334, BGIOSGA006341, BGIOSGA013862,
BGIOSGA021117, BGIOSGA031057, BGIOSGA004002, BGIOSGA040740, BGIOSGA001955, BGIOSGA004781, BGIOSGA026460, BGIOSGA013400, BGIOSGA014388, BGIOSGA030088, BGIOSGA023069, BGIOSGA037917, BGIOSGA006310, BGIOSGA003021, BGIOSGA020118, BGIOSGA016826, BGIOSGA006737, BGIOSGA009624, BGIOSGA010810, BGIOSGA012083, BGIOSGA012416, BGIOSGA008156, BGIOSGA020194, BGIOSGA002896, BGIOSGA012409,
BGIOSGA008899, BGIOSGA035971, BGIOSGA005495, BGIOSGA022548, BGIOSGA013826, BGIOSGA015042, BGIOSGA026818, BGIOSGA025322, BGIOSGA033276, BGIOSGA038275, BGIOSGA030901, BGIOSGA023902, BGIOSGA000165, BGIOSGA006034, BGIOSGA012911, BGIOSGA038739, BGIOSGA022972, BGIOSGA013952, BGIOSGA023888, BGIOSGA040356, BGIOSGA001891, BGIOSGA014143, BGIOSGA003576, BGIOSGA003320, BGIOSGA029421,
BGIOSGA031431, BGIOSGA012788, BGIOSGA004612, BGIOSGA001982, BGIOSGA001842, BGIOSGA025178, BGIOSGA004763, BGIOSGA037726, BGIOSGA012578, BGIOSGA014763, BGIOSGA028388, BGIOSGA033490, BGIOSGA026178, BGIOSGA026409, BGIOSGA008413, BGIOSGA028807, BGIOSGA029384, BGIOSGA036580, BGIOSGA003109, BGIOSGA021637, BGIOSGA026111, BGIOSGA025722, BGIOSGA036370, BGIOSGA035393, BGIOSGA011791,
BGIOSGA035725, BGIOSGA033072, BGIOSGA033118, BGIOSGA027033, BGIOSGA007033, BGIOSGA039142, BGIOSGA014933, BGIOSGA019021, BGIOSGA007798, BGIOSGA021315, BGIOSGA007048, BGIOSGA028495, BGIOSGA015899, BGIOSGA010244, BGIOSGA037621, BGIOSGA026291, BGIOSGA017089, BGIOSGA039799, BGIOSGA020050, BGIOSGA011632, BGIOSGA012007, BGIOSGA020541, BGIOSGA010448, BGIOSGA031387, BGIOSGA024661,
BGIOSGA013640, BGIOSGA035413, BGIOSGA015228, BGIOSGA005823, BGIOSGA006553, BGIOSGA022332, BGIOSGA032529, BGIOSGA015454, BGIOSGA008436, BGIOSGA012075, BGIOSGA000660, BGIOSGA006614, BGIOSGA008796, BGIOSGA037878, BGIOSGA008105, BGIOSGA030631, BGIOSGA033111, BGIOSGA011231, BGIOSGA016808, BGIOSGA030318, BGIOSGA018053, BGIOSGA030448, BGIOSGA032303, BGIOSGA003260, BGIOSGA028454,
BGIOSGA033399, BGIOSGA025530, BGIOSGA022504, BGIOSGA033440, BGIOSGA029540, BGIOSGA004694, BGIOSGA032219, BGIOSGA039576, BGIOSGA017550, BGIOSGA017576, BGIOSGA012447, BGIOSGA015774, BGIOSGA019493, BGIOSGA006443, BGIOSGA004182, BGIOSGA020290, BGIOSGA025922, BGIOSGA016612, BGIOSGA002711, BGIOSGA022419, BGIOSGA022070, BGIOSGA025071, BGIOSGA015078, BGIOSGA011732, BGIOSGA008851,
BGIOSGA003660, BGIOSGA024034, BGIOSGA015235, BGIOSGA021512, BGIOSGA014986, BGIOSGA033518, BGIOSGA004525, BGIOSGA039006, BGIOSGA019247, BGIOSGA012051, BGIOSGA024420, BGIOSGA027468, BGIOSGA008831, BGIOSGA026406, BGIOSGA022742, BGIOSGA010314, BGIOSGA013867, BGIOSGA007799, BGIOSGA009646, BGIOSGA037352, BGIOSGA004087, BGIOSGA020554, BGIOSGA034554, BGIOSGA027311, BGIOSGA018238,
BGIOSGA002020, BGIOSGA004391, BGIOSGA012688, BGIOSGA021510, BGIOSGA026584, BGIOSGA008292, BGIOSGA039312, BGIOSGA027496, BGIOSGA026805, BGIOSGA024835, BGIOSGA029306, BGIOSGA033509, BGIOSGA019317, BGIOSGA018260, BGIOSGA010008, BGIOSGA019082, BGIOSGA023201, BGIOSGA024735, BGIOSGA002516, BGIOSGA027647, BGIOSGA008186, BGIOSGA031603, BGIOSGA028092, BGIOSGA004978, BGIOSGA026533,
BGIOSGA034222, BGIOSGA029403, BGIOSGA035988, BGIOSGA023621, BGIOSGA006203, BGIOSGA026081, BGIOSGA018193, BGIOSGA003189, BGIOSGA036020, BGIOSGA010796, BGIOSGA003884, BGIOSGA024078, BGIOSGA013611, BGIOSGA038200, BGIOSGA003888, BGIOSGA028731, BGIOSGA024117, BGIOSGA024222, BGIOSGA024135, BGIOSGA037926, BGIOSGA000151, BGIOSGA039699, BGIOSGA029748, BGIOSGA034665, BGIOSGA021985,
BGIOSGA037489, BGIOSGA012890, BGIOSGA027375, BGIOSGA019359, BGIOSGA027397, BGIOSGA038957, BGIOSGA027169, BGIOSGA034416, BGIOSGA005674, BGIOSGA011235, BGIOSGA006181, BGIOSGA006960, BGIOSGA018113, BGIOSGA001046, BGIOSGA001313, BGIOSGA030132, BGIOSGA003069, BGIOSGA002329, BGIOSGA001300, BGIOSGA007051, BGIOSGA033199, BGIOSGA039078, BGIOSGA023073, BGIOSGA011345, BGIOSGA013439,
BGIOSGA014766, BGIOSGA031100, BGIOSGA033710, BGIOSGA005604, BGIOSGA020329, BGIOSGA030697, BGIOSGA037493, BGIOSGA036396, BGIOSGA020882, BGIOSGA019193, BGIOSGA029414, BGIOSGA025472, BGIOSGA009652, BGIOSGA037054, BGIOSGA036268, BGIOSGA008639, BGIOSGA023243, BGIOSGA026101, BGIOSGA028375, BGIOSGA000935, BGIOSGA000633, BGIOSGA028277, BGIOSGA010600, BGIOSGA032179, BGIOSGA010907,
BGIOSGA036534, BGIOSGA040439, BGIOSGA020338, BGIOSGA029591, BGIOSGA027040, BGIOSGA030149, BGIOSGA036750, BGIOSGA000495, BGIOSGA025414, BGIOSGA013781, BGIOSGA034354, BGIOSGA032813, BGIOSGA014117, BGIOSGA005487, BGIOSGA023707, BGIOSGA001425, BGIOSGA022829, BGIOSGA024648, BGIOSGA036590, BGIOSGA026870, BGIOSGA002814, BGIOSGA009773, BGIOSGA037881, BGIOSGA011167, BGIOSGA032893,
BGIOSGA000063, BGIOSGA021435, BGIOSGA023003, BGIOSGA021393, BGIOSGA007664, BGIOSGA031631, BGIOSGA002461, BGIOSGA006938, BGIOSGA008320, BGIOSGA005789, BGIOSGA027628, BGIOSGA035140, BGIOSGA034435, BGIOSGA039442, BGIOSGA009273, BGIOSGA001405, BGIOSGA016675, BGIOSGA008527, BGIOSGA002656, BGIOSGA002965, BGIOSGA018040, BGIOSGA009842, BGIOSGA026656, BGIOSGA019957, BGIOSGA011521,
BGIOSGA006052, BGIOSGA029112, BGIOSGA021098, BGIOSGA020471, BGIOSGA026397, BGIOSGA002499, BGIOSGA001273, BGIOSGA023461, BGIOSGA013733, BGIOSGA002904, BGIOSGA021040, BGIOSGA010591, BGIOSGA025576, BGIOSGA037891, BGIOSGA011700, BGIOSGA038100, BGIOSGA004382, BGIOSGA018021, BGIOSGA022090, BGIOSGA007157, BGIOSGA023551, BGIOSGA013910, BGIOSGA025183, BGIOSGA007208, BGIOSGA021136,
BGIOSGA036506, BGIOSGA036201, BGIOSGA026120, BGIOSGA017090, BGIOSGA012446, BGIOSGA006736, BGIOSGA030929, BGIOSGA009032, BGIOSGA028566, BGIOSGA020375, BGIOSGA010233, BGIOSGA000425, BGIOSGA007788, BGIOSGA025831, BGIOSGA021762, BGIOSGA012546, BGIOSGA010489, BGIOSGA039253, BGIOSGA016847, BGIOSGA009098, BGIOSGA035835, BGIOSGA033162, BGIOSGA029715, BGIOSGA011070, BGIOSGA003729,
BGIOSGA029130, BGIOSGA030795, BGIOSGA014633, BGIOSGA037389, BGIOSGA006496, BGIOSGA020359, BGIOSGA000367, BGIOSGA020037, BGIOSGA000098, BGIOSGA007557, BGIOSGA006541, BGIOSGA024892, BGIOSGA016249, BGIOSGA009506, BGIOSGA008988, BGIOSGA009963, BGIOSGA009045, BGIOSGA011645, BGIOSGA035892, BGIOSGA005031, BGIOSGA016583, BGIOSGA005654, BGIOSGA022801, BGIOSGA002780, BGIOSGA029470,
BGIOSGA013501, BGIOSGA004793, BGIOSGA005547, BGIOSGA040084, BGIOSGA006858, BGIOSGA027422, BGIOSGA028730, BGIOSGA011096, BGIOSGA028121, BGIOSGA026306, BGIOSGA007533, BGIOSGA032567, BGIOSGA014743, BGIOSGA005670, BGIOSGA010629, BGIOSGA003533, BGIOSGA020253, BGIOSGA005181, BGIOSGA005952, BGIOSGA009018, BGIOSGA015154, BGIOSGA026170, BGIOSGA026030, BGIOSGA034226, BGIOSGA027854,
BGIOSGA037448, BGIOSGA025073, BGIOSGA004446, BGIOSGA016391, BGIOSGA016605, BGIOSGA004903, BGIOSGA021174, BGIOSGA012235, BGIOSGA027783, BGIOSGA024810, BGIOSGA009710, BGIOSGA010914, BGIOSGA032987, BGIOSGA003096, BGIOSGA030024, BGIOSGA026247, BGIOSGA005914, BGIOSGA019083, BGIOSGA019285, BGIOSGA029378, BGIOSGA023416, BGIOSGA013991, BGIOSGA013627, BGIOSGA024715, BGIOSGA000884,
BGIOSGA030938, BGIOSGA000882, BGIOSGA009426, BGIOSGA007317, BGIOSGA020924, BGIOSGA036579, BGIOSGA033237, BGIOSGA022618, BGIOSGA036672, BGIOSGA028572, BGIOSGA021044, BGIOSGA022555, BGIOSGA032270, BGIOSGA002032, BGIOSGA006351, BGIOSGA029710, BGIOSGA019257, BGIOSGA009514, BGIOSGA011319, BGIOSGA027595, BGIOSGA024300, BGIOSGA020738, BGIOSGA029842, BGIOSGA016671, BGIOSGA026372,
BGIOSGA001845, BGIOSGA035449, BGIOSGA010040, BGIOSGA029906, BGIOSGA025931, BGIOSGA016428, BGIOSGA011561, BGIOSGA014204, BGIOSGA025786, BGIOSGA004717, BGIOSGA005590, BGIOSGA028179, BGIOSGA040138, BGIOSGA010298, BGIOSGA007151, BGIOSGA018318, BGIOSGA016769, BGIOSGA035846, BGIOSGA006015, BGIOSGA014299, BGIOSGA005003, BGIOSGA006486, BGIOSGA023433, BGIOSGA006934, BGIOSGA024122,
BGIOSGA023226, BGIOSGA013980, BGIOSGA037886, BGIOSGA013642, BGIOSGA022385, BGIOSGA039332, BGIOSGA022550, BGIOSGA036274, BGIOSGA000817, BGIOSGA030806, BGIOSGA022032, BGIOSGA018794, BGIOSGA009489, BGIOSGA034679, BGIOSGA007215, BGIOSGA017214, BGIOSGA036658, BGIOSGA028601, BGIOSGA022362, BGIOSGA010356, BGIOSGA005879, BGIOSGA034992, BGIOSGA009910, BGIOSGA027083, BGIOSGA025879,
BGIOSGA016460, BGIOSGA011476, BGIOSGA017667, BGIOSGA033182, BGIOSGA029396, BGIOSGA032740, BGIOSGA009897, BGIOSGA038443, BGIOSGA032831, BGIOSGA023706, BGIOSGA018290, BGIOSGA020936, BGIOSGA023868, BGIOSGA017747, BGIOSGA014375, BGIOSGA016231, BGIOSGA007650, BGIOSGA017740, BGIOSGA023767, BGIOSGA031942, BGIOSGA032518, BGIOSGA022547, BGIOSGA028880, BGIOSGA020424, BGIOSGA014440,
BGIOSGA025347, BGIOSGA020233, BGIOSGA033058, BGIOSGA029904, BGIOSGA028666, BGIOSGA020925, BGIOSGA024618, BGIOSGA012260, BGIOSGA001641, BGIOSGA027994, BGIOSGA032257, BGIOSGA009727, BGIOSGA024239, BGIOSGA009297, BGIOSGA009802, BGIOSGA003287, BGIOSGA035358, BGIOSGA001992, BGIOSGA004518, BGIOSGA029024, BGIOSGA018697, BGIOSGA021751, BGIOSGA025389, BGIOSGA006773, BGIOSGA009296,
BGIOSGA026625, BGIOSGA027361, BGIOSGA018517, BGIOSGA027970, BGIOSGA016375, BGIOSGA007776, BGIOSGA029811, BGIOSGA034009, BGIOSGA012276, BGIOSGA002669, BGIOSGA011861, BGIOSGA031048, BGIOSGA026973, BGIOSGA013744, BGIOSGA036819, BGIOSGA013561, BGIOSGA037443, BGIOSGA031222, BGIOSGA028877, BGIOSGA039131, BGIOSGA022308, BGIOSGA036342, BGIOSGA014482, BGIOSGA019459, BGIOSGA013216,
BGIOSGA002088, BGIOSGA017547, BGIOSGA012691, BGIOSGA019602, BGIOSGA024709, BGIOSGA019191, BGIOSGA035655, BGIOSGA014841, BGIOSGA023026, BGIOSGA011961, BGIOSGA020593, BGIOSGA008382, BGIOSGA005678, BGIOSGA012309, BGIOSGA027495, BGIOSGA012425, BGIOSGA020454, BGIOSGA019436, BGIOSGA035145, BGIOSGA021655, BGIOSGA033219, BGIOSGA004423, BGIOSGA020430, BGIOSGA021656, BGIOSGA011090,
BGIOSGA038032, BGIOSGA040279, BGIOSGA035255, BGIOSGA007196, BGIOSGA015297, BGIOSGA035624, BGIOSGA023334, BGIOSGA027675, BGIOSGA007244, BGIOSGA034599, BGIOSGA010560, BGIOSGA003467, BGIOSGA023121, BGIOSGA009264, BGIOSGA025150, BGIOSGA001117, BGIOSGA000763, BGIOSGA004413, BGIOSGA035419, BGIOSGA012277, BGIOSGA018139, BGIOSGA030603, BGIOSGA013742, BGIOSGA022213, BGIOSGA009592,
BGIOSGA007438, BGIOSGA027725, BGIOSGA000328, BGIOSGA004816, BGIOSGA012637, BGIOSGA001692, BGIOSGA018556, BGIOSGA009822, BGIOSGA005837, BGIOSGA019282, BGIOSGA032997, BGIOSGA030534, BGIOSGA001311, BGIOSGA019841, BGIOSGA013690, BGIOSGA022762, BGIOSGA021912, BGIOSGA031411, BGIOSGA024273, BGIOSGA026208, BGIOSGA000512, BGIOSGA011380, BGIOSGA012591, BGIOSGA013850, BGIOSGA001316,
BGIOSGA001365, BGIOSGA034916, BGIOSGA006386, BGIOSGA011446, BGIOSGA022603, BGIOSGA031498, BGIOSGA030970, BGIOSGA021638, BGIOSGA022562, BGIOSGA021573, BGIOSGA037521, BGIOSGA032042, BGIOSGA006900, BGIOSGA014060, BGIOSGA030600, BGIOSGA034553, BGIOSGA025512, BGIOSGA016136, BGIOSGA000104, BGIOSGA020814, BGIOSGA031492, BGIOSGA006965, BGIOSGA032091, BGIOSGA037740, BGIOSGA018990,
BGIOSGA020926, BGIOSGA024015, BGIOSGA019801, BGIOSGA008148, BGIOSGA000316, BGIOSGA021722, BGIOSGA034847, BGIOSGA001560, BGIOSGA013855, BGIOSGA001563, BGIOSGA022849, BGIOSGA016568, BGIOSGA001187, BGIOSGA036836, BGIOSGA006992, BGIOSGA025229, BGIOSGA027334, BGIOSGA011215, BGIOSGA029577, BGIOSGA014715, BGIOSGA015289, BGIOSGA036121, BGIOSGA000192, BGIOSGA021861, BGIOSGA028132,
BGIOSGA016409, BGIOSGA034869, BGIOSGA025531, BGIOSGA004334, BGIOSGA010757, BGIOSGA007609, BGIOSGA038792, BGIOSGA017456, BGIOSGA037771, BGIOSGA008054, BGIOSGA015088, BGIOSGA026200, BGIOSGA012028, BGIOSGA028799, BGIOSGA038123, BGIOSGA002951, BGIOSGA021843, BGIOSGA011097, BGIOSGA036576, BGIOSGA019105, BGIOSGA038934, BGIOSGA028150, BGIOSGA019527, BGIOSGA026404, BGIOSGA013854,
BGIOSGA003088, BGIOSGA005595, BGIOSGA011256, BGIOSGA035669, BGIOSGA005916, BGIOSGA012124, BGIOSGA016691, BGIOSGA029611, BGIOSGA035541, BGIOSGA032214, BGIOSGA028088, BGIOSGA001442, BGIOSGA024652, BGIOSGA028347, BGIOSGA014512, BGIOSGA040476, BGIOSGA022732, BGIOSGA030541, BGIOSGA014027, BGIOSGA004487, BGIOSGA003862, BGIOSGA033420, BGIOSGA010981, BGIOSGA028810, BGIOSGA028076,
BGIOSGA006023, BGIOSGA001287, BGIOSGA001762, BGIOSGA010528, BGIOSGA026825, BGIOSGA030882, BGIOSGA022375, BGIOSGA008267, BGIOSGA031906, BGIOSGA031176, BGIOSGA010874, BGIOSGA024759, BGIOSGA002381, BGIOSGA018197, BGIOSGA026949, BGIOSGA028972, BGIOSGA015404, BGIOSGA018177, BGIOSGA007323, BGIOSGA010673, BGIOSGA027396, BGIOSGA032977, BGIOSGA007965
